RNA processing > organelle machinery > pre-mRNA splicing > plastidial RNA splicing > group-II intron splicing > ribonuclease (RNC1)
Brassica rapa, MapMan bin assignment (PLAZA 5.0)

Identifier: 16.11.4.1.1.2
Parent bin: RNA processing > organelle machinery > pre-mRNA splicing > plastidial RNA splicing > group-II intron splicing

Genes assigned to this bin (1):
- BraA01t00139Z
